EMBL GEMs Dactylococcopsis salina PCC 8305: Cell Envelope Biosynthesis
Organism: Dactylococcopsis salina PCC 8305
99 reactions and 37 genes.
The model file names no subsystems; reactions are grouped by the subsystem or pathway that their identifiers have in BiGG, VMH, KEGG or MetaCyc, so a group may be only a fragment of its pathway.

1. 3-oxoacyl-[acyl-carrier-protein] reductase (n-C4:0) (3OAR40), EC 1.1.1.100
   Acetoacetyl-ACP + H+ + NADPH <-> (3R)-3-Hydroxyacyl-[acyl-carrier protein] + NADP+  (cytosol)
   Genes: WP_015227970.1 or WP_015228360.1 or WP_015230302.1

2. 3-hydroxyacyl-[acyl-carrier-protein] dehydratase (n-C4:0) (3HAD40), EC 4.2.1.58
   (3R)-3-Hydroxyacyl-[acyl-carrier protein] -> But-2-enoyl-[acyl-carrier protein] + H2O  (cytosol)
   Genes: WP_015230522.1

3. Enoyl-[acyl-carrier-protein] reductase (NADPH) (n-C4:0) (EAR40y), EC 2.3.1.86
   But-2-enoyl-[acyl-carrier protein] + H+ + NADPH -> Butyryl-ACP (n-C4:0ACP) + NADP+  (cytosol)
   Genes: WP_015228656.1

4. 3-oxoacyl-[acyl-carrier-protein] synthase (n-C6:0) (3OAS60), EC 2.3.1.86
   Butyryl-ACP (n-C4:0ACP) + H+ + Malonyl-[acyl-carrier protein] -> 3-Oxohexanoyl-[acyl-carrier protein] + Acyl carrier protein + CO2  (cytosol)
   Genes: WP_015229302.1 or WP_015229324.1

5. 3-oxoacyl-[acyl-carrier-protein] reductase (n-C6:0) (3OAR60), EC 2.3.1.86
   3-Oxohexanoyl-[acyl-carrier protein] + H+ + NADPH <-> (R)-3-Hydroxyhexanoyl-[acyl-carrier protein] + NADP+  (cytosol)
   Genes: WP_015227970.1 or WP_015228360.1 or WP_015230302.1

6. 3-hydroxyacyl-[acyl-carrier-protein] dehydratase (n-C6:0) (3HAD60), EC 4.2.1.59
   (R)-3-Hydroxyhexanoyl-[acyl-carrier protein] -> H2O + Trans-Hex-2-enoyl-[acyl-carrier protein]  (cytosol)
   Genes: WP_015230522.1

7. Enoyl-[acyl-carrier-protein] reductase (NADPH) (n-C6:0) (EAR60y), EC 2.3.1.86
   H+ + NADPH + Trans-Hex-2-enoyl-[acyl-carrier protein] -> Hexanoyl-ACP (n-C6:0ACP) + NADP+  (cytosol)
   Genes: WP_015228656.1

8. 3-oxoacyl-[acyl-carrier-protein] synthase (n-C8:0) (3OAS80), EC 2.3.1.86
   H+ + Hexanoyl-ACP (n-C6:0ACP) + Malonyl-[acyl-carrier protein] -> 3-Oxooctanoyl-[acyl-carrier protein] + Acyl carrier protein + CO2  (cytosol)
   Genes: WP_015229302.1 or WP_015229324.1

9. 3-oxoacyl-[acyl-carrier-protein] reductase (n-C8:0) (3OAR80), EC 2.3.1.86
   3-Oxooctanoyl-[acyl-carrier protein] + H+ + NADPH <-> (R)-3-Hydroxyoctanoyl-[acyl-carrier protein] + NADP+  (cytosol)
   Genes: WP_015227970.1 or WP_015228360.1 or WP_015230302.1

10. 3-hydroxyacyl-[acyl-carrier-protein] dehydratase (n-C8:0) (3HAD80), EC 4.2.1.59
   (R)-3-Hydroxyoctanoyl-[acyl-carrier protein] -> H2O + Trans-Oct-2-enoyl-[acyl-carrier protein]  (cytosol)
   Genes: WP_015230522.1

11. Enoyl-[acyl-carrier-protein] reductase (NADPH) (n-C8:0) (EAR80y), EC 2.3.1.86
   H+ + NADPH + Trans-Oct-2-enoyl-[acyl-carrier protein] -> NADP+ + Octanoyl-ACP (n-C8:0ACP)  (cytosol)
   Genes: WP_015228656.1

12. 3-oxoacyl-[acyl-carrier-protein] synthase (n-C10:0) (3OAS100), EC 2.3.1.86
   H+ + Malonyl-[acyl-carrier protein] + Octanoyl-ACP (n-C8:0ACP) -> 3-Oxodecanoyl-[acyl-carrier protein] + Acyl carrier protein + CO2  (cytosol)
   Genes: WP_015229302.1 or WP_015229324.1

13. 3-oxoacyl-[acyl-carrier-protein] reductase (n-C10:0) (3OAR100), EC 2.3.1.86
   3-Oxodecanoyl-[acyl-carrier protein] + H+ + NADPH <-> (R)-3-Hydroxydecanoyl-[acyl-carrier protein] + NADP+  (cytosol)
   Genes: WP_015227970.1 or WP_015228360.1 or WP_015230302.1

14. 3-hydroxyacyl-[acyl-carrier-protein] dehydratase (n-C10:0) (3HAD100), EC 4.2.1.59
   (R)-3-Hydroxydecanoyl-[acyl-carrier protein] -> H2O + Trans-Dec-2-enoyl-[acyl-carrier protein]  (cytosol)
   Genes: WP_015230522.1

15. Enoyl-[acyl-carrier-protein] reductase (NADPH) (n-C10:0) (EAR100y), EC 2.3.1.86
   H+ + NADPH + Trans-Dec-2-enoyl-[acyl-carrier protein] -> Decanoyl-ACP (n-C10:0ACP) + NADP+  (cytosol)
   Genes: WP_015228656.1

16. 3-oxoacyl-[acyl-carrier-protein] synthase (n-C12:0) (3OAS120), EC 2.3.1.86
   Decanoyl-ACP (n-C10:0ACP) + H+ + Malonyl-[acyl-carrier protein] -> 3-Oxododecanoyl-[acyl-carrier protein] + Acyl carrier protein + CO2  (cytosol)
   Genes: WP_015229302.1 or WP_015229324.1

17. 3-oxoacyl-[acyl-carrier-protein] reductase (n-C12:0) (3OAR120), EC 2.3.1.86
   3-Oxododecanoyl-[acyl-carrier protein] + H+ + NADPH <-> (R)-3-Hydroxydodecanoyl-[acyl-carrier protein] + NADP+  (cytosol)
   Genes: WP_015227970.1 or WP_015228360.1 or WP_015230302.1

18. 3-hydroxyacyl-[acyl-carrier-protein] dehydratase (n-C12:0) (3HAD120), EC 4.2.1.59
   (R)-3-Hydroxydodecanoyl-[acyl-carrier protein] -> H2O + Trans-Dodec-2-enoyl-[acyl-carrier protein]  (cytosol)
   Genes: WP_015230522.1

19. Enoyl-[acyl-carrier-protein] reductase (NADPH) (n-C12:0) (EAR120y), EC 2.3.1.86
   H+ + NADPH + Trans-Dodec-2-enoyl-[acyl-carrier protein] -> Dodecanoyl-ACP (n-C12:0ACP) + NADP+  (cytosol)
   Genes: WP_015228656.1

20. 3-oxoacyl-[acyl-carrier-protein] synthase (n-C14:0) (3OAS140), EC 2.3.1.86
   Dodecanoyl-ACP (n-C12:0ACP) + H+ + Malonyl-[acyl-carrier protein] -> 3-Oxotetradecanoyl-[acyl-carrier protein] + Acyl carrier protein + CO2  (cytosol)
   Genes: WP_015229302.1 or WP_015229324.1

21. 3-oxoacyl-[acyl-carrier-protein] reductase (n-C14:0) (3OAR140), EC 2.3.1.86
   3-Oxotetradecanoyl-[acyl-carrier protein] + H+ + NADPH <-> (R)-3-Hydroxytetradecanoyl-[acyl-carrier protein] + NADP+  (cytosol)
   Genes: WP_015227970.1 or WP_015228360.1 or WP_015230302.1

22. 3-hydroxyacyl-[acyl-carrier-protein] dehydratase (n-C14:0) (3HAD140), EC 4.2.1.59
   (R)-3-Hydroxytetradecanoyl-[acyl-carrier protein] -> H2O + Trans-Tetradec-2-enoyl-[acyl-carrier protein]  (cytosol)
   Genes: WP_015230522.1

23. Enoyl-[acyl-carrier-protein] reductase (NADPH) (n-C14:0) (EAR140y), EC 2.3.1.86
   H+ + NADPH + Trans-Tetradec-2-enoyl-[acyl-carrier protein] -> Myristoyl-ACP (n-C14:0ACP) + NADP+  (cytosol)
   Genes: WP_015228656.1

24. 3-oxoacyl-[acyl-carrier-protein] synthase (n-C16:0) (3OAS160), EC 2.3.1.86
   H+ + Malonyl-[acyl-carrier protein] + Myristoyl-ACP (n-C14:0ACP) -> 3-Oxohexadecanoyl-[acyl-carrier protein] + Acyl carrier protein + CO2  (cytosol)
   Genes: WP_015229302.1 or WP_015229324.1

25. 3-oxoacyl-[acyl-carrier-protein] reductase (n-C16:0) (3OAR160), EC 2.3.1.86
   3-Oxohexadecanoyl-[acyl-carrier protein] + H+ + NADPH <-> R-3-hydroxypalmitoyl-[acyl-carrier protein] + NADP+  (cytosol)
   Genes: WP_015227970.1 or WP_015228360.1 or WP_015230302.1

26. 3-hydroxyacyl-[acyl-carrier-protein] dehydratase (n-C16:0) (3HAD160), EC 4.2.1.59
   R-3-hydroxypalmitoyl-[acyl-carrier protein] -> H2O + Trans-Hexadec-2-enoyl-[acyl-carrier protein]  (cytosol)
   Genes: WP_015230522.1

27. Enoyl-[acyl-carrier-protein] reductase (NADPH) (n-C16:0) (EAR160y), EC 1.3.1.10
   H+ + NADPH + Trans-Hexadec-2-enoyl-[acyl-carrier protein] -> NADP+ + Palmitoyl-ACP (n-C16:0ACP)  (cytosol)
   Genes: WP_015228656.1

28. 3-oxoacyl-[acyl-carrier-protein] synthase (n-C18:0) (3OAS180), EC 2.3.1.41
   H+ + Malonyl-[acyl-carrier protein] + Palmitoyl-ACP (n-C16:0ACP) -> 3-Oxooctadecanoyl-[acyl-carrier protein] + Acyl carrier protein + CO2  (cytosol)
   Genes: WP_015229302.1 or WP_015229324.1

29. 3-oxoacyl-[acyl-carrier-protein] reductase (n-C18:0) (3OAR180), EC 1.1.1.100
   3-Oxooctadecanoyl-[acyl-carrier protein] + H+ + NADPH <-> (R)-3-Hydroxyoctadecanoyl-[acyl-carrier protein] + NADP+  (cytosol)
   Genes: WP_015227970.1 or WP_015228360.1 or WP_015230302.1

30. 3-hydroxyacyl-[acyl-carrier-protein] dehydratase (n-C18:0) (3HAD180), EC 4.2.1.61
   (R)-3-Hydroxyoctadecanoyl-[acyl-carrier protein] -> H2O + Trans-octadec-2-enoyl-[acyl-carrier protein]  (cytosol)
   Genes: WP_015230522.1

31. Enoyl-[acyl-carrier-protein] reductase (NADPH) (n-C18:0) (EAR180y), EC 1.3.1.10
   H+ + NADPH + Trans-octadec-2-enoyl-[acyl-carrier protein] -> NADP+ + Octadecanoyl-ACP (n-C18:0ACP)  (cytosol)
   Genes: WP_015228656.1

32. Acyl-[acyl-carrier-protein] synthetase (n-C14:0) (AACPS1), EC 6.2.1.20
   Acyl carrier protein + ATP + Tetradecanoate (n-C14:0) -> AMP + Myristoyl-ACP (n-C14:0ACP) + Diphosphate  (cytosol)
   Genes: WP_015228051.1

33. Acyl-[acyl-carrier-protein] synthetase  (n-C14:1) (AACPS2), EC 6.2.1.20
   Acyl carrier protein + ATP + Tetradecenoate (n-C14:1) -> AMP + Diphosphate + Cis-tetradec-7-enoyl-[acyl-carrier protein] (n-C14:1)  (cytosol)
   Genes: WP_015228051.1

34. 3-oxoacyl-[acyl-carrier-protein] synthase (n-C16:1) (3OAS161), EC 2.3.1.41
   H+ + Malonyl-[acyl-carrier protein] + Cis-tetradec-7-enoyl-[acyl-carrier protein] (n-C14:1) -> 3-oxo-cis-palm-9-eoyl-[acyl-carrier protein] + Acyl carrier protein + CO2  (cytosol)
   Genes: WP_015229302.1 or WP_015229324.1

35. 3-oxoacyl-[acyl-carrier-protein] reductase (n-C16:1) (3OAR161), EC 1.1.1.100
   3-oxo-cis-palm-9-eoyl-[acyl-carrier protein] + H+ + NADPH -> (R)-3-hydroxy-cis-palm-9-eoyl-[acyl-carrier protein] + NADP+  (cytosol)
   Genes: WP_015227970.1 or WP_015228360.1 or WP_015230302.1

36. 3-hydroxyacyl-[acyl-carrier-protein] dehydratase (n-C16:1) (3HAD161), EC 4.2.1.61
   (R)-3-hydroxy-cis-palm-9-eoyl-[acyl-carrier protein] -> H2O + Trans-3-cis-9-palmitoleoyl-[acyl-carrier protein]  (cytosol)
   Genes: WP_015230522.1

37. Enoyl-[acyl-carrier-protein] reductase (NADPH) (n-C16:1) (EAR161y), EC 1.3.1.10
   H+ + NADPH + Trans-3-cis-9-palmitoleoyl-[acyl-carrier protein] -> Cis-hexadec-9-enoyl-[acyl-carrier protein] (n-C16:1) + NADP+  (cytosol)
   Genes: WP_015228656.1

38. 3-oxoacyl-[acyl-carrier-protein] synthase (n-C18:1) (3OAS181), EC 2.3.1.179
   H+ + Cis-hexadec-9-enoyl-[acyl-carrier protein] (n-C16:1) + Malonyl-[acyl-carrier protein] -> 3-oxo-cis-vacc-11-enoyl-[acyl-carrier protein] + Acyl carrier protein + CO2  (cytosol)
   Genes: WP_015229302.1 or WP_015229324.1

39. 3-oxoacyl-[acyl-carrier-protein] reductase (n-C18:1) (3OAR181), EC 1.1.1.100
   3-oxo-cis-vacc-11-enoyl-[acyl-carrier protein] + H+ + NADPH -> (R)-3-hydroxy-cis-vacc-11-enoyl-[acyl-carrier protein] + NADP+  (cytosol)
   Genes: WP_015227970.1 or WP_015228360.1 or WP_015230302.1

40. 3-hydroxyacyl-[acyl-carrier-protein] dehydratase (n-C18:1) (3HAD181), EC 4.2.1.61
   (R)-3-hydroxy-cis-vacc-11-enoyl-[acyl-carrier protein] -> H2O + Trans-3-cis-11-vacceoyl-[acyl-carrier protein]  (cytosol)
   Genes: WP_015230522.1

41. Enoyl-[acyl-carrier-protein] reductase (NADPH) (n-C18:1) (EAR181y), EC 1.3.1.10
   H+ + NADPH + Trans-3-cis-11-vacceoyl-[acyl-carrier protein] -> NADP+ + Cis-octadec-11-enoyl-[acyl-carrier protein] (n-C18:1)  (cytosol)
   Genes: WP_015228656.1

42. Acyl-[acyl-carrier-protein] synthetase  (n-C16:0) (AACPS3), EC 6.2.1.20
   Acyl carrier protein + ATP + Hexadecanoate (n-C16:0) -> AMP + Palmitoyl-ACP (n-C16:0ACP) + Diphosphate  (cytosol)
   Genes: WP_015228051.1

43. Acyl-[acyl-carrier-protein] synthetase  (n-C16:1) (AACPS4)
   Acyl carrier protein + ATP + Hexadecenoate (n-C16:1) -> AMP + Cis-hexadec-9-enoyl-[acyl-carrier protein] (n-C16:1) + Diphosphate  (cytosol)
   Genes: WP_015228051.1

44. Acyl-[acyl-carrier-protein] synthetase  (n-C18:1) (AACPS5)
   Acyl carrier protein + ATP + Octadecenoate (n-C18:1) -> AMP + Cis-octadec-11-enoyl-[acyl-carrier protein] (n-C18:1) + Diphosphate  (cytosol)
   Genes: WP_015228051.1

45. Acyl-[acyl-carrier-protein] synthetase  (n-C18:0) (AACPS6), EC 6.2.1.20
   Acyl carrier protein + ATP + Octadecanoate (n-C18:0) -> AMP + Octadecanoyl-ACP (n-C18:0ACP) + Diphosphate  (cytosol)
   Genes: WP_015228051.1

46. Acyl-[acyl-carrier-protein] synthetase  (n-C12:0) (AACPS7), EC 6.2.1.
   Acyl carrier protein + ATP + Dodecanoate (n-C12:0) -> AMP + Dodecanoyl-ACP (n-C12:0ACP) + Diphosphate  (cytosol)
   Genes: WP_015228051.1

47. Acyl-[acyl-carrier-protein] synthetase  (n-C10:0) (AACPS8), EC 6.2.1.20
   Acyl carrier protein + ATP + Decanoate (n-C10:0) -> AMP + Decanoyl-ACP (n-C10:0ACP) + Diphosphate  (cytosol)
   Genes: WP_015228051.1

48. Fatty-acyl-ACP hydrolase (FA100ACPHi), EC 3.1.2.21
   Decanoyl-ACP (n-C10:0ACP) + H2O -> Acyl carrier protein + Decanoate (n-C10:0) + H+  (cytosol)

49. Acyl-[acyl-carrier-protein] synthetase  (n-C8:0) (AACPS9), EC 6.2.1.
   Acyl carrier protein + ATP + Octanoate (n-C8:0) -> AMP + Octanoyl-ACP (n-C8:0ACP) + Diphosphate  (cytosol)
   Genes: WP_015228051.1

50. Fatty-acyl-ACP hydrolase (FA80ACPHi), EC 3.1.2.21
   H2O + Octanoyl-ACP (n-C8:0ACP) -> Acyl carrier protein + H+ + Octanoate (n-C8:0)  (cytosol)

51. Trans-2-decenoyl-ACP isomerase (T2DECAI)
   Trans-Dec-2-enoyl-[acyl-carrier protein] <-> Cis-dec-3-enoyl-[acyl-carrier protein] (n-C10:1)  (cytosol)

52. 3-oxoacyl-[acyl-carrier-protein] synthase (n-C12:1) (3OAS121), EC 2.3.1.41
   Cis-dec-3-enoyl-[acyl-carrier protein] (n-C10:1) + H+ + Malonyl-[acyl-carrier protein] -> 3-oxo-cis-dodec-5-enoyl-[acyl-carrier protein] + Acyl carrier protein + CO2  (cytosol)
   Genes: WP_015229302.1 or WP_015229324.1

53. 3-oxoacyl-[acyl-carrier-protein] reductase (n-C12:1) (3OAR121), EC 1.1.1.100
   3-oxo-cis-dodec-5-enoyl-[acyl-carrier protein] + H+ + NADPH -> (R)-3-hydroxy-cis-dodec-5-enoyl-[acyl-carrier protein] + NADP+  (cytosol)
   Genes: WP_015227970.1 or WP_015228360.1 or WP_015230302.1

54. 3-hydroxyacyl-[acyl-carrier-protein] dehydratase (n-C12:1) (3HAD121), EC 4.2.1.61
   (R)-3-hydroxy-cis-dodec-5-enoyl-[acyl-carrier protein] -> H2O + Trans-3-cis-5-dodecenoyl-[acyl-carrier protein]  (cytosol)
   Genes: WP_015230522.1

55. Enoyl-[acyl-carrier-protein] reductase (NADPH) (n-C12:1) (EAR121y), EC 1.3.1.10
   H+ + NADPH + Trans-3-cis-5-dodecenoyl-[acyl-carrier protein] -> Cis-dodec-5-enoyl-[acyl-carrier protein] (n-C12:1) + NADP+  (cytosol)
   Genes: WP_015228656.1

56. 3-oxoacyl-[acyl-carrier-protein] synthase (n-C14:1) (3OAS141), EC 2.3.1.41
   Cis-dodec-5-enoyl-[acyl-carrier protein] (n-C12:1) + H+ + Malonyl-[acyl-carrier protein] -> 3-oxo-cis-myristol-7-eoyl-[acyl-carrier protein] + Acyl carrier protein + CO2  (cytosol)
   Genes: WP_015229302.1 or WP_015229324.1

57. 3-oxoacyl-[acyl-carrier-protein] reductase (n-C14:1) (3OAR141), EC 1.1.1.100
   3-oxo-cis-myristol-7-eoyl-[acyl-carrier protein] + H+ + NADPH -> (R)-3-hydroxy-cis-myristol-7-eoyl-[acyl-carrier protein] + NADP+  (cytosol)
   Genes: WP_015227970.1 or WP_015228360.1 or WP_015230302.1

58. 3-hydroxyacyl-[acyl-carrier-protein] dehydratase (n-C14:1) (3HAD141), EC 4.2.1.61
   (R)-3-hydroxy-cis-myristol-7-eoyl-[acyl-carrier protein] -> H2O + Trans-3-cis-7-myristoleoyl-[acyl-carrier protein]  (cytosol)
   Genes: WP_015230522.1

59. Enoyl-[acyl-carrier-protein] reductase (NADPH) (n-C14:1) (EAR141y), EC 1.3.1.10
   H+ + NADPH + Trans-3-cis-7-myristoleoyl-[acyl-carrier protein] -> NADP+ + Cis-tetradec-7-enoyl-[acyl-carrier protein] (n-C14:1)  (cytosol)
   Genes: WP_015228656.1

60. D-alanine-D-alanine ligase (reversible) (ALAALAr), EC 6.3.2.4
   2 D-Alanine + ATP <-> ADP + D-Alanyl-D-alanine + H+ + Phosphate  (cytosol)
   Genes: WP_015228867.1 or WP_015230593.1

61. UDP-N-acetylmuramoyl-L-alanyl-D-glutamyl-meso-2,6-diaminopimeloyl-D-alanyl-D-alanine synthetase (UGMDDS), EC 6.3.2.10
   D-Alanyl-D-alanine + ATP + UDP-N-acetylmuramoyl-L-alanyl-D-gamma-glutamyl-meso-2,6-diaminopimelate -> ADP + H+ + Phosphate + UDP-N-acetylmuramoyl-L-alanyl-D-glutamyl-meso-2,6-diaminopimeloyl-D-alanyl-D-alanine  (cytosol)
   Genes: WP_083874467.1

62. Phospho-N-acetylmuramoyl-pentapeptide-transferase (meso-2,6-diaminopimelate) (PAPPT3), EC 2.7.8.13
   Undecaprenyl phosphate + UDP-N-acetylmuramoyl-L-alanyl-D-glutamyl-meso-2,6-diaminopimeloyl-D-alanyl-D-alanine -> Undecaprenyl-diphospho-N-acetylmuramoyl-L-alanyl-D-glutamyl-meso-2,6-diaminopimeloyl-D-alanyl-D-alanine + UMP  (cytosol)
   Genes: WP_015229912.1

63. UDP-N-acetylglucosamine-N-acetylmuramyl-(pentapeptide)pyrophosphoryl-undecaprenol N-acetylglucosamine transferase (UAGPT3), EC 2.4.1.227
   UDP-N-acetyl-D-glucosamine + Undecaprenyl-diphospho-N-acetylmuramoyl-L-alanyl-D-glutamyl-meso-2,6-diaminopimeloyl-D-alanyl-D-alanine -> H+ + Undecaprenyl-diphospho-N-acetylmuramoyl-(N-acetylglucosamine)-L-ala-D-glu-meso-2,6-diaminopimeloyl-D-ala-D-ala + UDP  (cytosol)
   Genes: WP_015228804.1

64. Ethanolamine ammonia-lyase (ETHAAL), EC 4.3.1.7
   Ethanolamine -> Acetaldehyde + Ammonium  (cytosol)

65. Fatty-acid-CoA thioesterase (hexadecanoate) (FACOAE160), EC 3.1.2.22
   H2O + Palmitoyl-CoA (n-C16:0CoA) -> CoA + H+ + Hexadecanoate (n-C16:0)  (cytosol)

66. Fatty-acid-CoA ligase (tetradecenoate transport via vectoral Co-A coupling) (FACOAL141t2pp)
   ATP [cytosol] + CoA [cytosol] + H+ [periplasm] + Tetradecenoate (n-C14:1) [periplasm] -> AMP [cytosol] + H+ [cytosol] + Diphosphate [cytosol] + Tetradecenoyl-CoA (n-C14:1CoA) [cytosol]

67. Fatty-acid-CoA thioesterase (tetradecenoate) (FACOAE141)
   H2O + Tetradecenoyl-CoA (n-C14:1CoA) -> CoA + H+ + Tetradecenoate (n-C14:1)  (cytosol)

68. Fatty-acid-CoA ligase (hexadecenoate transport via vectoral Co-A coupling) (FACOAL161t2pp)
   ATP [cytosol] + CoA [cytosol] + H+ [periplasm] + Hexadecenoate (n-C16:1) [periplasm] -> AMP [cytosol] + H+ [cytosol] + Hexadecenoyl-CoA (n-C16:1CoA) [cytosol] + Diphosphate [cytosol]

69. Fatty-acid-CoA thioesterase (hexadecenoate) (FACOAE161)
   H2O + Hexadecenoyl-CoA (n-C16:1CoA) -> CoA + H+ + Hexadecenoate (n-C16:1)  (cytosol)

70. Glucosamine-1-phosphate N-acetyltransferase (G1PACT), EC 2.3.1.157
   Acetyl-CoA + D-Glucosamine 1-phosphate -> N-Acetyl-D-glucosamine 1-phosphate + CoA + H+  (cytosol)
   Genes: WP_015228255.1

71. UDP-N-acetylglucosamine diphosphorylase (UAGDP), EC 2.7.7.23
   N-Acetyl-D-glucosamine 1-phosphate + H+ + UTP -> Diphosphate + UDP-N-acetyl-D-glucosamine  (cytosol)
   Genes: WP_015228255.1

72. UDP-N-acetylglucosamine 1-carboxyvinyltransferase (UAGCVT), EC 2.5.1.7
   Phosphoenolpyruvate + UDP-N-acetyl-D-glucosamine -> Phosphate + UDP-N-acetyl-3-O-(1-carboxyvinyl)-D-glucosamine  (cytosol)
   Genes: WP_015228137.1

73. UDP-N-acetylenolpyruvoylglucosamine reductase (UAPGR), EC 1.3.1.98
   H+ + NADPH + UDP-N-acetyl-3-O-(1-carboxyvinyl)-D-glucosamine -> NADP+ + UDP-N-acetylmuramate  (cytosol)
   Genes: WP_015228985.1

74. UDP-N-acetylmuramoyl-L-alanine synthetase (UAMAS), EC 6.3.2.8
   L-Alanine + ATP + UDP-N-acetylmuramate -> ADP + H+ + Phosphate + UDP-N-acetylmuramoyl-L-alanine  (cytosol)
   Genes: WP_015228986.1

75. UDP-N-acetylmuramoyl-L-alanyl-D-glutamate synthetase (UAMAGS), EC 6.3.2.9
   ATP + D-Glutamate + UDP-N-acetylmuramoyl-L-alanine -> ADP + H+ + Phosphate + UDP-N-acetylmuramoyl-L-alanyl-D-glutamate  (cytosol)
   Genes: WP_015228449.1

76. UDP-N-acetylmuramoyl-L-alanyl-D-glutamyl-meso-2,6-diaminopimelate synthetase (UAAGDS), EC 6.3.2.13
   Meso-2,6-Diaminoheptanedioate + ATP + UDP-N-acetylmuramoyl-L-alanyl-D-glutamate -> ADP + H+ + Phosphate + UDP-N-acetylmuramoyl-L-alanyl-D-gamma-glutamyl-meso-2,6-diaminopimelate  (cytosol)
   Genes: WP_015228994.1 or WP_015230901.1

77. Alpha-D-glucose cytidylyltransferase (G1PCTYT), EC 2.7.7.33
   CTP + D-Glucose 1-phosphate + H+ <-> Diphosphate + CDP-glucose  (cytosol)

78. CDP glucose 4 6 dehydratase (CDPGLC46DH), EC 4.2.1.45
   CDP-glucose -> H2O + CDP-4-dehydro-6-deoxy-D-glucose  (cytosol)

79. CDP 4 dehydro 6 deoxyglucose reductase (CDP4D6DGLCRx)
   H+ + NADH + CDP-4-dehydro-6-deoxy-D-glucose -> H2O + NAD+ + CDP-4-dehydro-3-6-dideoxy-D-glucose  (cytosol)

80. CDP abequose synthase (CDPABEQS)
   H+ + NADH + CDP-4-dehydro-3-6-dideoxy-D-glucose -> NAD+ + CDP-abequose  (cytosol)

81. Abequosyl transferase (UDCPAT)
   CDP-abequose + Undecaprenyl diphosphate galactose-rhamnose-mannose -> CDP + H+ + Undecaprenyl diphosphate galactose-rhamnose-mannose-abequose  (cytosol)

82. O-antigen Acetyl-Transferase (OACT)
   Acetyl-CoA + Undecaprenyl diphosphate galactose-rhamnose-mannose-abequose -> CoA + Undecaprenyl diphosphate galactose-rhamnose-mannose-abequose-acetyl  (cytosol)

83. Glucose-1-phosphate thymidylyltransferase (G1PTT), EC 2.7.7.24
   DTTP + D-Glucose 1-phosphate + H+ -> DTDPglucose + Diphosphate  (cytosol)
   Genes: WP_015229429.1

84. DTDPglucose 4,6-dehydratase (TDPGDH), EC 4.2.1.46
   DTDPglucose -> DTDP-4-dehydro-6-deoxy-D-glucose + H2O  (cytosol)
   Genes: WP_015229365.1 or WP_015229430.1 or WP_015230657.1 or WP_015230954.1

85. DTDP-4-dehydrorhamnose 3,5-epimerase (TDPDRE), EC 5.1.3.13
   DTDP-4-dehydro-6-deoxy-D-glucose -> DTDP-4-dehydro-6-deoxy-L-mannose  (cytosol)
   Genes: WP_015228382.1

86. DTDP-4-dehydrorhamnose reductase (TDPDRR), EC 1.1.1.133
   DTDP-4-dehydro-6-deoxy-L-mannose + H+ + NADPH -> DTDP-L-rhamnose + NADP+  (cytosol)
   Genes: WP_015228381.1

87. Rhamnosyl transferase (UDCPRT)
   DTDP-L-rhamnose + Undecaprenyl diphosphate galactose -> DTDP + H+ + Undecaprenyl diphosphate galactose-rhamnose  (cytosol)

88. Mannosyl transferase (UDCPMT)
   GDP-D-mannose + Undecaprenyl diphosphate galactose-rhamnose -> GDP + H+ + Undecaprenyl diphosphate galactose-rhamnose-mannose  (cytosol)

89. UTP-glucose-1-phosphate uridylyltransferase (irreversible) (GALUi), EC 2.7.7.9
   D-Glucose 1-phosphate + H+ + UTP -> Diphosphate + UDPglucose  (cytosol)
   Genes: WP_015228380.1

90. UDPglucose 6-dehydrogenase (UDPGD), EC 1.1.1.22
   H2O + 2 NAD+ + UDPglucose -> 3 H+ + 2 NADH + UDP-D-glucuronate  (cytosol)
   Genes: WP_015229866.1

91. Glutamine-fructose-6-phosphate transaminase (GF6PTA), EC 2.6.1.16
   D-Fructose 6-phosphate + L-Glutamine -> D-Glucosamine 6-phosphate + L-Glutamate  (cytosol)
   Genes: WP_015230412.1

92. Phosphoglucosamine mutase (PGAMT), EC 5.4.2.10
   D-Glucosamine 1-phosphate <-> D-Glucosamine 6-phosphate  (cytosol)
   Genes: WP_015227939.1

93. Glutamate racemase (GLUR), EC 5.1.1.3
   D-Glutamate <-> L-Glutamate  (cytosol)
   Genes: WP_041235411.1

94. Myo-inositol 1-phosphatase (MI1PP), EC 3.1.3.25
   H2O + 1D-myo-Inositol 1-phosphate -> Myo-Inositol + Phosphate  (cytosol)
   Genes: WP_015230309.1 or WP_015230984.1

95. Undecaprenyl-diphosphatase (UDCPDP)
   H2O + Undecaprenyl diphosphate -> H+ + Phosphate + Undecaprenyl phosphate  (cytosol)
   Genes: WP_015230618.1

96. Undecaprenol-phosphate galactosephosphotransferase (UDCPGT)
   2 H+ + Undecaprenyl phosphate + UDPgalactose -> UMP + Undecaprenyl diphosphate galactose  (cytosol)

97. Undecaprenyl phosphate transport (external to cytoplasm) (UDCPPtexi)
   Undecaprenyl phosphate [extracellular space] -> Undecaprenyl phosphate [cytosol]

98. GDP-mannose phyrophosphatase (GDPMNP), EC 3.6.1.21
   GDP-D-mannose + H2O -> GMP + 2 H+ + D-Mannose 1-phosphate  (cytosol)

99. Mannose-1-phosphate guanylyltransferase (GDP) (MAN1PT2), EC 2.7.7.22
   GDP + H+ + D-Mannose 1-phosphate -> GDP-D-mannose + Phosphate  (cytosol)
   Genes: WP_015228224.1 or WP_015228828.1

Genes: WP_015230522.1, WP_015227970.1, WP_015228360.1, WP_015230302.1, WP_015229302.1, WP_015229324.1, WP_015228051.1, WP_015228867.1, WP_015230593.1, WP_015228656.1, WP_015228255.1, WP_015229429.1, WP_015228380.1, WP_015230412.1, WP_041235411.1, WP_015228224.1, WP_015228828.1, WP_015230309.1, WP_015230984.1, WP_015229912.1, WP_015227939.1, WP_015228382.1, WP_015228381.1, WP_015229365.1, WP_015229430.1, WP_015230657.1, WP_015230954.1, WP_015228994.1, WP_015230901.1, WP_015228137.1, WP_015228804.1, WP_015228449.1, WP_015228986.1, WP_015228985.1, WP_015230618.1, WP_015229866.1, WP_083874467.1